Peptidoglycan biosynthesis in Gordonia phthalatica

Class: Cell wall biogenesis. Proteins placed by automatic annotation (unreviewed entries).

Member: D-alanine--D-alanine ligase (EC 6.3.2.4). Genes: ddl (ACH46_01615, A0A0N9N8N0)
  2 D-alanine + ATP = D-alanyl-D-alanine + ADP + phosphate + H(+) [RHEA:11224]
Member: UDP-N-acetylmuramate dehydrogenase (EC 1.3.1.98). Genes: murB (ACH46_02680, A0A0N9NLC1)
  UDP-N-acetyl-alpha-D-muramate + NADP(+) = UDP-N-acetyl-3-O-(1-carboxyvinyl)-alpha-D-glucosamine + NADPH + H(+) [RHEA:12248]
Member: glutamate racemase (EC 5.1.1.3). Genes: murI (ACH46_07420, A0A0N9NLN5)
  L-glutamate = D-glutamate [RHEA:12813]
Member: UDP-N-acetylmuramoyl-L-alanine--D-glutamate ligase (EC 6.3.2.9). Genes: murD (ACH46_12495, A0A0N9N436)
  UDP-N-acetyl-alpha-D-muramoyl-L-alanine + D-glutamate + ATP = UDP-N-acetyl-alpha-D-muramoyl-L-alanyl-D-glutamate + ADP + phosphate + H(+) [RHEA:16429]
Member: UDP-N-acetylglucosamine 1-carboxyvinyltransferase (EC 2.5.1.7). Genes: murA (ACH46_07265, A0A0N9NE04)
  phosphoenolpyruvate + UDP-N-acetyl-alpha-D-glucosamine = UDP-N-acetyl-3-O-(1-carboxyvinyl)-alpha-D-glucosamine + phosphate [RHEA:18681]
Member: UDP-N-acetylmuramate--L-alanine ligase (EC 6.3.2.8). Genes: murC (ACH46_12480, A0A0N9MQJ3)
  UDP-N-acetyl-alpha-D-muramate + L-alanine + ATP = UDP-N-acetyl-alpha-D-muramoyl-L-alanine + ADP + phosphate + H(+) [RHEA:23372]
Member: UDP-N-acetylmuramoyl-L-alanyl-D-glutamate--2,6-diaminopimelate ligase (EC 6.3.2.13). Genes: murE (ACH46_12505, A0A0N9MRS0)
  UDP-N-acetyl-alpha-D-muramoyl-L-alanyl-D-glutamate + meso-2,6-diaminopimelate + ATP = UDP-N-acetyl-alpha-D-muramoyl-L-alanyl-gamma-D-glutamyl-meso-2,6-diaminopimelate + ADP + phosphate + H(+) [RHEA:23676]
Member: peptidoglycan glycosyltransferase (EC 2.4.99.28). Genes: ACH46_12490 (A0A0N9NGG9)
  [GlcNAc-(1->4)-Mur2Ac(oyl-L-Ala-gamma-D-Glu-L-Lys-D-Ala-D-Ala)](n)-di-trans,octa-cis-undecaprenyl diphosphate + beta-D-GlcNAc-(1->4)-Mur2Ac(oyl-L-Ala-gamma-D-Glu-L-Lys-D-Ala-D-Ala)-di-trans,octa-cis-undecaprenyl diphosphate = [GlcNAc-(1->4)-Mur2Ac(oyl-L-Ala-gamma-D-Glu-L-Lys-D-Ala-D-Ala)](n+1)-di-trans,octa-cis-undecaprenyl diphosphate + di-trans,octa-cis-undecaprenyl diphosphate + H(+) [RHEA:23708]
Member: UDP-N-acetylmuramoyl-tripeptide--D-alanyl-D-alanine ligase (EC 6.3.2.10). Genes: murF (ACH46_01620, A0A0N9MLP9)
  D-alanyl-D-alanine + UDP-N-acetyl-alpha-D-muramoyl-L-alanyl-gamma-D-glutamyl-meso-2,6-diaminopimelate + ATP = UDP-N-acetyl-alpha-D-muramoyl-L-alanyl-gamma-D-glutamyl-meso-2,6-diaminopimeloyl-D-alanyl-D-alanine + ADP + phosphate + H(+) [RHEA:28374]
Member: phospho-N-acetylmuramoyl-pentapeptide-transferase (EC 2.7.8.13). Genes: mraY (ACH46_12500, A0A0N9NA14)
  UDP-N-acetyl-alpha-D-muramoyl-L-alanyl-gamma-D-glutamyl-meso-2,6-diaminopimeloyl-D-alanyl-D-alanine + di-trans,octa-cis-undecaprenyl phosphate = di-trans,octa-cis-undecaprenyl diphospho-N-acetyl-alpha-D-muramoyl-L-alanyl-D-glutamyl-meso-2,6-diaminopimeloyl-D-alanyl-D-alanine + UMP [RHEA:28386]
Member: undecaprenyldiphospho-muramoylpentapeptide beta-N-acetylglucosaminyltransferase (EC 2.4.1.227). Genes: murG (ACH46_12485, A0A0N9NH98)
  di-trans,octa-cis-undecaprenyl diphospho-N-acetyl-alpha-D-muramoyl-L-alanyl-D-glutamyl-meso-2,6-diaminopimeloyl-D-alanyl-D-alanine + UDP-N-acetyl-alpha-D-glucosamine = di-trans,octa-cis-undecaprenyl diphospho-[N-acetyl-alpha-D-glucosaminyl-(1->4)]-N-acetyl-alpha-D-muramoyl-L-alanyl-D-glutamyl-meso-2,6-diaminopimeloyl-D-alanyl-D-alanine + UDP + H(+) [RHEA:31227]
Member: lipid II isoglutaminyl synthase (glutamine-hydrolyzing) (EC 6.3.5.13); glutaminase (EC 3.5.1.2). Genes: gatD (ACH46_01810, A0A0N9MZD7)
  beta-D-GlcNAc-(1->4)-Mur2Ac(oyl-L-Ala-gamma-D-Glu-L-Lys-D-Ala-D-Ala)-di-trans,octa-cis-undecaprenyl diphosphate + L-glutamine + ATP + H2O = beta-D-GlcNAc-(1->4)-Mur2Ac(oyl-L-Ala-D-isoglutaminyl-L-Lys-D-Ala-D-Ala)-di-trans,octa-cis-undecaprenyl diphosphate + L-glutamate + ADP + phosphate + H(+) [RHEA:57928]
  L-glutamine + H2O = L-glutamate + NH4(+) [RHEA:15889]
Member: lipid II isoglutaminyl synthase (glutamine-hydrolyzing) (EC 6.3.5.13). Genes: murT (ACH46_01815, A0A0N9N8Q2)
  beta-D-GlcNAc-(1->4)-Mur2Ac(oyl-L-Ala-gamma-D-Glu-L-Lys-D-Ala-D-Ala)-di-trans,octa-cis-undecaprenyl diphosphate + L-glutamine + ATP + H2O = beta-D-GlcNAc-(1->4)-Mur2Ac(oyl-L-Ala-D-isoglutaminyl-L-Lys-D-Ala-D-Ala)-di-trans,octa-cis-undecaprenyl diphosphate + L-glutamate + ADP + phosphate + H(+) [RHEA:57928]
  beta-D-GlcNAc-(1->4)-Mur2Ac(oyl-L-Ala-gamma-D-O-P-Glu-L-Lys-D-Ala-D-Ala)-di-trans,octa-cis-undecaprenyl diphosphate + NH4(+) = beta-D-GlcNAc-(1->4)-Mur2Ac(oyl-L-Ala-D-isoglutaminyl-L-Lys-D-Ala-D-Ala)-di-trans,octa-cis-undecaprenyl diphosphate + phosphate + H(+) [RHEA:57932]
  beta-D-GlcNAc-(1->4)-Mur2Ac(oyl-L-Ala-gamma-D-Glu-L-Lys-D-Ala-D-Ala)-di-trans,octa-cis-undecaprenyl diphosphate + ATP = beta-D-GlcNAc-(1->4)-Mur2Ac(oyl-L-Ala-gamma-D-O-P-Glu-L-Lys-D-Ala-D-Ala)-di-trans,octa-cis-undecaprenyl diphosphate + ADP [RHEA:59488]
Other members. Genes: ACH46_19560 (A0A0N9MUI8), ACH46_08155 (A0A0N9N2L3), ACH46_07640 (A0A0N9NFH6)
